One subsystem of Lelliottia_amnigena_S32_bc32_testmultiplegenomes (TheMEMOLab/SalmonMicrobialGenomeAtlas_SMGA), a genome-scale metabolic model of Lelliottia amnigena: 9 reactions and 11 genes.
The model file names no subsystems; reactions are grouped by the subsystem or pathway that their identifiers have in BiGG, VMH, KEGG or MetaCyc, so a group may be only a fragment of its pathway.

reaction | equation | compartment | EC | gene rule | PMID
ATP thiamine phosphotransferase | ATP + Thiamin => H+ + ADP + Thiamin monophosphate | cytosol | 2.7.1.89 | Lelliottia_amnigena_S32_bc32__testmultiplegenomes.RAST.CDS.640 | -
ATP thiamin phosphate phosphotransferase | ATP + H+ + Thiamin monophosphate => ADP + Thiamine diphosphate | cytosol | 2.7.4.16 | Lelliottia_amnigena_S32_bc32__testmultiplegenomes.RAST.CDS.1509 | -
ATP 4 amino 5 hydroxymethyl 2 methylpyrimidine 5 phosphotransferase | ATP + 4-Amino-5-hydroxymethyl-2-methylpyrimidine => H+ + ADP + 4-Amino-2-methyl-5-phosphomethylpyrimidine | cytosol | 2.7.1.49 | Lelliottia_amnigena_S32_bc32__testmultiplegenomes.RAST.CDS.4655 | -
ATP 4 amino 2 methyl 5 phosphomethylpyrimidine phosphotransferase | ATP + H+ + 4-Amino-2-methyl-5-phosphomethylpyrimidine => ADP + 2-Methyl-4-amino-5-hydroxymethylpyrimidine diphosphate | cytosol | 2.7.4.7 | Lelliottia_amnigena_S32_bc32__testmultiplegenomes.RAST.CDS.4655 | -
2 methyl 4 amino 5 hydroxymethylpyrimidine diphosphate 4 methyl 5 2 phosphoethyl thiazole 2 methyl 4 aminopyridine 5 methenyltransferase | 4-Methyl-5-(2-phosphoethyl)-thiazole + 2-Methyl-4-amino-5-hydroxymethylpyrimidine diphosphate => Diphosphate + Thiamin monophosphate | cytosol | 2.5.1.3 | Lelliottia_amnigena_S32_bc32__testmultiplegenomes.RAST.CDS.2332 | -
thiamine phosphate diphosphorylase | 2 H+ + 2-Methyl-4-amino-5-hydroxymethylpyrimidine diphosphate + 2-(2-Carboxy-4-methylthiazol-5-yl)ethyl phosphate => Diphosphate + CO2 + Thiamin monophosphate | cytosol | 2.5.1.3 | Lelliottia_amnigena_S32_bc32__testmultiplegenomes.RAST.CDS.2332 | -
thiC gene name | S-Adenosyl-L-methionine + 5-amino-1-(5-phospho-D-ribosyl)imidazole <=> H+ + L-Methionine + Formate + 4-Amino-2-methyl-5-phosphomethylpyrimidine + 5'-Deoxyadenosine + Carbon monoxide | cytosol | 4.1.99.17 | Lelliottia_amnigena_S32_bc32__testmultiplegenomes.RAST.CDS.2329 or Lelliottia_amnigena_S32_bc32__testmultiplegenomes.RAST.CDS.2328 or Lelliottia_amnigena_S32_bc32__testmultiplegenomes.RAST.CDS.2330 | -
ATP 4 methyl 5 2 hydroxyethyl thiazole 2 phosphotransferase | ATP + 4-Methyl-5-(2-hydroxyethyl)-thiazole => H+ + ADP + 4-Methyl-5-(2-phosphoethyl)-thiazole | cytosol | 2.7.1.50 | Lelliottia_amnigena_S32_bc32__testmultiplegenomes.RAST.CDS.4654 | -
1 Deoxy D xylulose 5 phosphate pyruvate lyase carboxylating | H+ + Pyruvate + Glyceraldehyde 3-phosphate => CO2 + 1-deoxy-D-xylulose 5-phosphate | cytosol | 2.2.1.7 | Lelliottia_amnigena_S32_bc32__testmultiplegenomes.RAST.CDS.1506 or Lelliottia_amnigena_S32_bc32__testmultiplegenomes.RAST.CDS.1507 or Lelliottia_amnigena_S32_bc32__testmultiplegenomes.RAST.CDS.1505 | -

Subsystem: Thiamine metabolism